AMP biosynthesis via de novo pathway in Christiangramia salexigens

Class: Purine metabolism. Proteins placed by automatic annotation (unreviewed entries).

Sub-pathway: AMP from IMP
Step 1 of 2: adenylosuccinate synthase (EC 6.3.4.4). Genes: purA (LPB144_01070, A0A1L3J1T7)
  IMP + L-aspartate + GTP = N(6)-(1,2-dicarboxyethyl)-AMP + GDP + phosphate + 2 H(+) [RHEA:15753]
Step 2 of 2: adenylosuccinate lyase (EC 4.3.2.2). Genes: LPB144_04440 (A0A1L3J3L5)
  (2S)-2-[5-amino-1-(5-phospho-beta-D-ribosyl)imidazole-4-carboxamido]succinate = 5-amino-1-(5-phospho-beta-D-ribosyl)imidazole-4-carboxamide + fumarate [RHEA:23920]
  N(6)-(1,2-dicarboxyethyl)-AMP = fumarate + AMP [RHEA:16853]
